A KEGG organism pathway
Organism: Rheinheimera sp. D18 (Prokaryotes > Bacteria > other Gammaproteobacteria > Rheinheimera)
The steps and any description are KEGG's general ones. This genome's genes are matched to them by orthology.

## Reactions
  L-Selenocysteine => L-Alanine + Hydrogen selenide. L-Selenocysteine + Reduced acceptor <=> Hydrogen selenide + L-Alanine + Acceptor (R03599, EC 4.4.1.16). Catalysed by cysteine desulfurase / selenocysteine lyase: E0Z06_08360.
  Hydrogen selenide => Selenophosphoric acid. ATP + Hydrogen selenide + H2O <=> AMP + Selenophosphoric acid + Orthophosphate (R03595, EC 2.7.9.3). Catalysed by selenide, water dikinase: selD (E0Z06_09580).
  Selenate => Adenylyl selenate. ATP + Selenate <=> Diphosphate + Adenylyl selenate (R04929, EC 2.7.7.4). Catalysed by sulfate adenylyltransferase subunit 1: cysN (E0Z06_14685); sulfate adenylyltransferase subunit 2: cysD (E0Z06_14680).
  L-Selenocysteine => L-Selenocystathionine. O-Phosphorylhomoserine + L-Selenocysteine <=> L-Selenocystathionine + Orthophosphate (R04944, EC 2.5.1.48). Catalysed by cystathionine gamma-synthase: metB (E0Z06_11965).
  L-Selenocystathionine => Selenohomocysteine. L-Selenocystathionine + H2O <=> Selenohomocysteine + Ammonia + Pyruvate (R04941, EC 4.4.1.13). Catalysed by cysteine-S-conjugate beta-lyase: E0Z06_00375.
  Selenohomocysteine => L-Selenomethionine. Selenohomocysteine + 5-Methyltetrahydropteroyltri-L-glutamate <=> L-Selenomethionine + Tetrahydropteroyltri-L-glutamate (R09365, EC 2.1.1.13, 2.1.1.14). Catalysed by 5-methyltetrahydrofolate--homocysteine methyltransferase: metH (E0Z06_11240), E0Z06_11245; 5-methyltetrahydropteroyltriglutamate--homocysteine methyltransferase: metE (E0Z06_02300).
  L-Selenomethionine => Methaneselenol. L-Selenomethionine + H2O <=> Methaneselenol + Ammonia + 2-Oxobutanoate (R04770, EC 4.4.1.11). Catalysed by methionine-gamma-lyase: megL (E0Z06_05170), E0Z06_13565.
  L-Selenomethionine => Selenomethionyl-tRNA(Met). ATP + L-Selenomethionine + tRNA(Met) <=> AMP + Diphosphate + Selenomethionyl-tRNA(Met) (R04773, EC 6.1.1.10). Catalysed by methionyl-tRNA synthetase: E0Z06_06945.
  L-Selenocysteine => L-Selenocystathionine. O-Succinyl-L-homoserine + L-Selenocysteine <=> L-Selenocystathionine + Succinate (R04946, EC 2.5.1.48). Catalysed by cystathionine gamma-synthase: metB.
  Selenite => Hydrogen selenide. Hydrogen selenide + 3 NADP+ + 3 H2O <=> Selenite + 3 NADPH + 5 H+ (R03596, EC 1.8.1.9). Catalysed by thioredoxin reductase (NADPH): trxB (E0Z06_06190).
  Methylselenic acid => Methaneselenol. 2 NADPH + 2 H+ + Methylselenic acid <=> 2 NADP+ + 2 H2O + Methaneselenol (R09372, EC 1.8.1.9). Catalysed by thioredoxin reductase (NADPH): trxB.

Name of this pathway: Selenocompound metabolism - Rheinheimera sp. D18
KEGG pathway rhh00450
Class: Metabolism > Metabolism of other amino acids
